Organism: Rattus norvegicus (translated from human by orthology)

Regulation collected from pathway and interaction resources:
Pxdn activates [this gene product] [SIGNOR; PMID 29305973]
A0A0G2JSI8 regulates transcription of [this gene product] [HTRIdb; PMID 20610535]
Lmx1b induces transcription of [this gene product] [GEREDB, TRRUST, DoRothEA confidence D; PMID 11175791]
Binding partners, no direction known: A6IB94 [HPRD, SPIKE; PMID 7500359, 16713569]; Matn2 [HPRD, SPIKE; PMID 12180907, 16713569]

Target: Col4a4
Identifier: A0A0G2K742